A KEGG organism pathway
Organism: Haliotis asinina (tropical abalone) (Eukaryotes > Animals > other Protostomes > Mollusks)
The steps and any description are KEGG's general ones. This genome's genes are matched to them by orthology.
Only part of this genome's gene assignments is listed here.

Interactions and regulation (reference wiring, genes placed by orthology)
- Key: -> activation, -| inhibition, => induced expression, =| repressed expression, --- binding, -+- dissociation, ..> indirect effect, -/- lost interaction, ... state change.
- 137261470 [ZNF143_76] --- 137296918 [HCFC1]
- 137296918 [HCFC1] => 137291713 [MMACHC]
- 137293964 [MMAB] -> Cob(II)alamin (binding/association)
- Cobamide coenzyme -> 137281844 [MUT]
- Cobamide coenzyme --- 137272907 [MMAA]
- 137272907 [MMAA] --- 137281844 [MUT]
- Hydroxocobalamin/Cyanocobalamin/Methylcobalamin -> 137291713 [MMACHC] (binding/association)
- Cob(II)alamin --- 137255602 [MMADHC]
- Cob(II)alamin -> 137255602 [MMADHC] (binding/association)
- 137255602 [MMADHC] ... Cob(II)alamin
- [Methionine synthase]-cob(II)alamin -> 137298889 [MTRR] (binding/association)

Genes
- 137295403: 5-methyltetrahydrofolate--homocysteine methyltransferase [K00548; EC 2.1.1.13]
- 137298889: methionine synthase reductase [K00597; EC 1.16.1.8]
- 137293964: cob(I)alamin adenosyltransferase [K00798; EC 2.5.1.17]
- 137281844: methylmalonyl-CoA mutase [K01847; EC 5.4.99.2]
- 137272907: GTPase [K07588; EC 3.6.5.-]
- 137291774: peroxiredoxin 1 [K13279; EC 1.11.1.24]
- 137290570: LMBR1 domain-containing protein 1 [K14617]
- 137291713: cyanocobalamin reductase (cyanide-eliminating) / alkylcobalamin dealkylase [K14618; EC 1.16.1.6, 2.5.1.151]
- 137296918: host cell factor 1-like isoform X1 [K14966]
- 137261470: zinc finger protein 143/76 [K20828]
- 137255602: cobalamin trafficking protein CblD [K26006]

This pathway is Cobalamin transport and metabolism - Haliotis asinina (tropical abalone).
KEGG pathway hasi04980
Class: Organismal Systems > Digestive system
